Organism: Acholeplasma laidlawii PG-8A, genome GCF_000018785.1 (Mycoplasmota); 28 of 67 orthologous groups of one pathway present.

- DusA, tRNA-dihydrouridine synthase (COG0042; EC 1.3.1.91): ACL_RS06815 (WP_012243300.1, 336 aa)
  (1) 5,6-dihydrouridine(20) in tRNA + NADP(+) = uridine(20) in tRNA + NADPH + H(+). (2) 5,6-dihydrouridine(20) in tRNA + NAD(+) = uridine(20) in tRNA + NADH + H(+)
- MiaA, tRNA A37 N6-isopentenylltransferase MiaA (COG0324; EC 2.5.1.75): ACL_RS04355 (WP_012242825.1, 280 aa)
  adenosine(37) in tRNA + dimethylallyl diphosphate = N(6)-dimethylallyladenosine(37) in tRNA + diphosphate
- TsaB, tRNA A37 threonylcarbamoyladenosine modification protein TsaB (COG1214): ACL_RS06710 (WP_012243279.1, 197 aa)
- TsaC, tRNA A37 threonylcarbamoyladenosine synthetase subunit TsaC/SUA5/YrdC (COG0009; EC 2.7.7.87): ACL_RS00995 (WP_012242160.1, 182 aa)
  L-threonine + hydrogencarbonate + ATP = L-threonylcarbamoyladenylate + diphosphate + H2O
- TsaD, tRNA A37 threonylcarbamoyltransferase TsaD (COG0533; EC 2.3.1.234): ACL_RS06700 (WP_012243277.1, 331 aa)
  L-threonylcarbamoyladenylate + adenosine(37) in tRNA = N(6)-L-threonylcarbamoyladenosine(37) in tRNA + AMP + H(+)
- TsaE, tRNA A37 threonylcarbamoyladenosine biosynthesis protein TsaE (COG0802): ACL_RS06715 (WP_012243280.1, 148 aa)
- TrmB, tRNA G46 N7-methylase TrmB (COG0220; EC 2.1.1.33): ACL_RS01880 (WP_012242329.1, 202 aa)
  guanosine(46) in tRNA + S-adenosyl-L-methionine = N(7)-methylguanosine(46) in tRNA + S-adenosyl-L-homocysteine
- TrmD, tRNA G37 N-methylase TrmD (COG0336; EC 2.1.1.228): ACL_RS05880 (WP_012243118.1, 243 aa)
  guanosine(37) in tRNA + S-adenosyl-L-methionine = N(1)-methylguanosine(37) in tRNA + S-adenosyl-L-homocysteine + H(+)
- MnmA, tRNA U34 2-thiouridine synthase MnmA/TrmU, contains the PP-loop ATPase domain (COG0482; EC 2.8.1.13): ACL_RS02805 (WP_012242508.1, 375 aa)
  S-sulfanyl-L-cysteinyl-[protein] + uridine(34) in tRNA + AH2 + ATP = 2-thiouridine(34) in tRNA + L-cysteinyl-[protein] + A + AMP + diphosphate + H(+)
- MnmE, tRNA U34 5-carboxymethylaminomethyl modifying GTPase MnmE/TrmE (COG0486): ACL_RS06940 (WP_012243325.1, 448 aa)
- MnmG, tRNA U34 5-carboxymethylaminomethyl modifying enzyme MnmG/GidA (COG0445): ACL_RS00315 (WP_012242035.1, 617 aa)
- PcnB, tRNA nucleotidyltransferase/poly(A) polymerase (COG0617; EC 2.7.7.72): ACL_RS07140 (WP_012242165.1, 382 aa)
  a tRNA precursor + 2 CTP + ATP = a tRNA with a 3' CCA end + 3 diphosphate
- QueA, S-adenosylmethionine:tRNA-ribosyltransferase-isomerase (queuine synthetase) (COG0809; EC 2.4.99.17): ACL_RS01855 (WP_041633767.1, 339 aa)
  7-aminomethyl-7-carbaguanosine(34) in tRNA + S-adenosyl-L-methionine = epoxyqueuosine(34) in tRNA + adenine + L-methionine + 2 H(+)
- QueG, Epoxyqueuosine reductase QueG (queuosine biosynthesis) (COG1600; EC 1.17.99.6): ACL_RS06890 (WP_012243315.1, 302 aa)
  epoxyqueuosine(34) in tRNA + AH2 = queuosine(34) in tRNA + A + H2O
- SpoU, tRNA G18 (ribose-2'-O)-methylase SpoU (COG0566; EC 2.1.1.34): ACL_RS00725 (WP_012242103.1, 230 aa), ACL_RS05925 (WP_012243127.1, 233 aa)
  guanosine(18) in tRNA + S-adenosyl-L-methionine = 2'-O-methylguanosine(18) in tRNA + S-adenosyl-L-homocysteine + H(+)
- TadA, tRNA(Arg) A34 adenosine deaminase TadA (COG0590; EC 3.5.4.33): ACL_RS00300 (WP_012242032.1, 146 aa)
  adenosine(34) in tRNA + H2O + H(+) = inosine(34) in tRNA + NH4(+)
- RluF, tRNA(Tyr)-35 pseudouridylate synthase RluF (COG1187): ACL_RS03230 (WP_197711676.1, 260 aa), ACL_RS04335 (WP_012242821.1, 238 aa), ACL_RS05905 (WP_012243123.1, 231 aa)
- Tgt, Queuine/archaeosine tRNA-ribosyltransferase (COG0343; EC 2.4.2.29): ACL_RS03520 (WP_210994374.1, 371 aa)
  7-aminomethyl-7-carbaguanine + guanosine(34) in tRNA = 7-aminomethyl-7-carbaguanosine(34) in tRNA + guanine
- TilS, tRNA(Ile)-lysidine synthase TilS/MesJ or tRNA-C32 2-thiocytidine synthase TtcA (COG0037; EC 6.3.4.19;EC 2.8.1.-): ACL_RS06845 (WP_012243306.1, 406 aa)
  cytidine(34) in tRNA(Ile2) + L-lysine + ATP = lysidine(34) in tRNA(Ile2) + AMP + diphosphate + H(+)
- TrmA, tRNA/tmRNA/rRNA uracil-C5-methylase, TrmA/RlmC/RlmD family (COG2265; EC 2.1.1.35;EC 2.1.1.189;EC 2.1.1.190): ACL_RS02205 (WP_041633799.1, 417 aa), ACL_RS02550 (WP_012242458.1, 451 aa), ACL_RS02570 (WP_012242462.1, 460 aa), ACL_RS02855 (WP_012242518.1, 380 aa)
  uridine(54) in tRNA + S-adenosyl-L-methionine = 5-methyluridine(54) in tRNA + S-adenosyl-L-homocysteine + H(+); uridine(747) in 23S rRNA + S-adenosyl-L-methionine = 5-methyluridine(747) in 23S rRNA + S-adenosyl-L-homocysteine + H(+); uridine(1939) in 23S rRNA + S-adenosyl-L-methionine = 5-methyluridine(1939) in 23S rRNA + S-adenosyl-L-homocysteine + H(+)
- TrmFO, Folate-dependent tRNA-U54 methylase TrmFO/GidA (COG1206; EC 2.1.1.74): ACL_RS05745 (WP_012243091.1, 427 aa)
  (1) uridine(54) in tRNA + (6R)-5,10-methylene-5,6,7,8-tetrahydrofolate + NADH + H(+) = 5-methyluridine(54) in tRNA + (6S)-5,6,7,8-tetrahydrofolate + NAD(+). (2) uridine(54) in tRNA + (6R)-5,10-methylene-5,6,7,8-tetrahydrofolate + NADPH + H(+) = 5-methyluridine(54) in tRNA + (6S)-5,6,7,8-tetrahydrofolate + NADP(+)
- TapT, tRNA-U47 aminocarboxypropyltransferase TapT (COG1187; EC:2.5.1.25): ACL_RS03230 (WP_197711676.1, 260 aa), ACL_RS04335 (WP_012242821.1, 238 aa), ACL_RS05905 (WP_012243123.1, 231 aa)
  a uridine in tRNA + S-adenosyl-L-methionine = a 3-[(3S)-3-amino-3-carboxypropyl]uridine in tRNA + S-methyl-5'-thioadenosine + H(+)
- TrmK, tRNA-A22 N1-methylase (COG2384; EC 2.1.1.217): ACL_RS04665 (WP_012242884.1, 206 aa)
  adenosine(22) in tRNA + S-adenosyl-L-methionine = N(1)-methyladenosine(22) in tRNA + S-adenosyl-L-homocysteine + H(+)
- TrmL, tRNA(Leu) C34 or U34 (ribose-2'-O)-methylase TrmL, contains SPOUT domain (COG0219; EC 2.1.1.207): ACL_RS02475 (WP_012242443.1, 173 aa)
  (1) cytidine(34) in tRNA + S-adenosyl-L-methionine = 2'-O-methylcytidine(34) in tRNA + S-adenosyl-L-homocysteine + H(+). (2) 5-carboxymethylaminomethyluridine(34) in tRNA(Leu) + S-adenosyl-L-methionine = 5-carboxymethylaminomethyl-2'-O-methyluridine(34) in tRNA(Leu) + S-adenosyl-L-homocysteine + H(+)
- TrmN6, tRNA1(Val) A37 N6-methylase TrmN6 (COG4123; EC 2.1.1.223): ACL_RS00640 (WP_012242086.1, 239 aa)
  adenosine(37) in tRNA1(Val) + S-adenosyl-L-methionine = N(6)-methyladenosine(37) in tRNA1(Val) + S-adenosyl-L-homocysteine + H(+)
- TrmR, tRNA 5-hydroxyU34 O-methylase TrmR/YrrM (COG4122; EC 2.1.1.-): ACL_RS04465 (WP_012242847.1, 189 aa)
- TruA, tRNA-U38,U39,U40 pseudouridine synthase TruA (COG0101; EC 5.4.99.12): ACL_RS00625 (WP_012242083.1, 240 aa)
  uridine(38/39/40) in tRNA = pseudouridine(38/39/40) in tRNA
- TruB, tRNA-U55 pseudouridine synthase TruB (COG0130; EC 5.4.99.25): ACL_RS04020 (WP_012242757.1, 279 aa)
  uridine(55) in tRNA = pseudouridine(55) in tRNA
Not found in this genome: MiaB (COG0621), MiaE (COG4445), TcdA (COG1179), Bud32 (COG3642), Pcc1 (COG2892), Trm11 (COG1041), MnmC (COG4121), QueC (COG0603), QueD (COG0720), QueE (COG0602), QueFC (COG0780), CCA1 (COG1746), Cgi121 (COG1617), Gcd14 (COG2519), Pus10 (COG1258), SEN2 (COG1676), SelU (COG2603), Tan1 (COG1818), Thg1 (COG4021), TiaS (COG1571), TmcA (COG1444), TmcAL (COG1323), Trl1 (COG5324), Trm4 (COG0144), Trm5 (COG2520), Trm7 (COG0293), TrmJ (COG0565), Dcm (COG0270), CmoB (COG0500), CmoM (COG2227), TrmO (COG1720), TrmY (COG1901), Trm1 (COG1867), Trm10 (COG2419), Trm14 (COG0116), TruD (COG0585), Tyw1 (COG0731), Tyw3 (COG1590),  (COG2117)

Pathway or system: tRNA modification.
